Trehalose biosynthesis in Sphingobacterium athyrii

Class: Glycan biosynthesis. Proteins placed by automatic annotation (unreviewed entries).

Other members. Genes: treZ (DCO56_12965, A0A363NU56)
